Proline biosynthesis in Nitrincola iocasae KXZD1103

Genome GCF_008727795.1 (Gammaproteobacteria); 4 of 4 orthologous groups present.

- ProB, Glutamate 5-kinase (COG0263; EC 2.7.2.11): F5I99_RS01815 (WP_151053375.1, 373 aa)
  L-glutamate + ATP = L-glutamyl 5-phosphate + ADP
- ProA, Gamma-glutamyl phosphate reductase (COG0014; EC 1.2.1.41): F5I99_RS15745 (WP_151057635.1, 418 aa)
  L-glutamate 5-semialdehyde + phosphate + NADP(+) = L-glutamyl 5-phosphate + NADPH + H(+)
- ProC, Pyrroline-5-carboxylate reductase (COG0345; EC 1.5.1.2): F5I99_RS01455 (WP_151058875.1, 274 aa), F5I99_RS16650 (WP_151057957.1, 255 aa)
  (1) L-proline + NAD(+) = (S)-1-pyrroline-5-carboxylate + NADH + 2 H(+). (2) L-proline + NADP(+) = (S)-1-pyrroline-5-carboxylate + NADPH + 2 H(+)
- OCDMu, Ornithine cyclodeaminase (COG2423; EC 4.3.1.12): F5I99_RS01460 (WP_151053313.1, 309 aa)
  L-ornithine = L-proline + NH4(+)
